Organism: Zea mays

Receptors in cell-cell communication lists:
A0A3L6DCL9: listed by PlantPhoneDB; from orthologs
C4JBD1: listed by PlantPhoneDB; from orthologs
K7VD92: listed by PlantPhoneDB; from orthologs

Ligand: B6SZ55